EMBL GEMs Cnuella takakiae RG1 1: Nucleotide Metabolism
Organism: Cnuella takakiae RG1 1
3 reactions and 3 genes.
The model file names no subsystems; reactions are grouped by the subsystem or pathway that their identifiers have in BiGG, VMH, KEGG or MetaCyc, so a group may be only a fragment of its pathway.

1. Adenylate kinase (Inorganic triphosphate), EC 2.7.4.3
   AMP + Inorganic triphosphate ⇌ ADP + Diphosphate  (cytosol)
   Genes: WP_073047003.1

2. CTP synthase  NH3, EC 6.3.4.2
   ATP + Ammonium + UTP → ADP + CTP + 2 H+ + Phosphate  (cytosol)
   Genes: WP_073042588.1

3. 5-Methylcytosine aminohydrolase, EC 3.5.4.1
   H+ + H2O + 5-Methylcytosine ⇌ Ammonium + Thymine  (cytosol)
   Genes: WP_073045093.1